A KEGG organism pathway
Organism: Actinocatenispora thailandica (Prokaryotes > Bacteria > Actinomycetota > Actinocatenispora)
Derived from the reference map by orthology, which does not show that the pathway is active here.

Genes:
  trpE (Athai_24930): anthranilate synthase component I [K01657; EC 4.1.3.27]
  Athai_13680: glycosyl transferase [K18101; EC 2.4.1.-]
  aroF_1 (Athai_41430): phospho-2-dehydro-3-deoxyheptonate aldolase [K01626; EC 2.5.1.54]
  aroF_2 (Athai_64950): phospho-2-dehydro-3-deoxyheptonate aldolase [K01626; EC 2.5.1.54]
  Athai_37480: epimerase [K06998; EC 5.3.3.17]
  Athai_38900: hypothetical protein [K06998; EC 5.3.3.17]
  Athai_43480: hypothetical protein [K06998; EC 5.3.3.17]
  Athai_16050: phenazine biosynthesis protein PhzF [K06998; EC 5.3.3.17]
  Athai_31840: putative transcriptional regulatory protein KdpE [K07667]
  gadA (Athai_05310): glutamate decarboxylase [K01580; EC 4.1.1.15]
  Athai_67480: hypothetical protein [K11530; EC 5.3.1.32]
  Athai_36380: branched chain amino acid ABC transporter substrate-binding protein [K01999]
  Athai_51750: branched-chain amino acid ABC transporter [K01999]
  Athai_55290: hypothetical protein [K01999]
  Athai_25280: branched chain amino acid ABC transporter substrate-binding protein [K01999]
  Athai_36390: branched-chain amino acid ABC transporter permease [K01997]
  Athai_51760: branched-chain amino acid ABC transporter permease [K01997]
  Athai_25290: branched-chain amino acid ABC transporter (LivH) [K01997]
  Athai_36400: branched-chain amino acid ABC transporter permease [K01998]
  Athai_51770: branched-chain amino acid ABC transporter permease [K01998]
  Athai_25300: high-affinity branched-chain amino acid ABC transporter (LivM) [K01998]
  Athai_36410: ABC transporter ATP-binding protein [K01995]
  Athai_51720: ABC transporter ATP-binding protein [K01995]
  Athai_25310: ABC transporter ATP-binding protein [K01995]
  Athai_36420: ABC transporter ATP-binding protein [K01996]
  Athai_51730: ABC transporter ATP-binding protein [K01996]
  Athai_25320: ABC transporter ATP-binding protein [K01996]
  Athai_40830: long-chain acyl-CoA synthetase [K01897; EC 6.2.1.3]
  fadD_2 (Athai_41840): long-chain acyl-CoA synthetase [K01897; EC 6.2.1.3]
  fadD15 (Athai_55330): long-chain-fatty-acid--CoA ligase FadD15 [K01897; EC 6.2.1.3]
  fadD_1 (Athai_01840): long-chain acyl-CoA synthetase [K01897; EC 6.2.1.3]
  Athai_06400: hypothetical protein [K01897; EC 6.2.1.3]
  Athai_41550: transcriptional regulator [K10914]
  Athai_58240: Crp/Fnr family transcriptional regulator [K10914]
  Athai_65230: hypothetical protein [K10914]
  fnr (Athai_07290): Crp/Fnr family transcriptional regulator [K10914]
  Athai_30870: hypothetical protein [K09936]
  Athai_33890: ABC transporter substrate-binding protein [K02035]
  Athai_34780: ABC transporter substrate-binding protein [K02035]
  Athai_42390: peptide ABC transporter substrate-binding protein [K02035]
  Athai_44480: hypothetical protein [K02035]
  Athai_45240: peptide ABC transporter substrate-binding protein [K02035]
  Athai_51470: ABC transporter [K02035]
  Athai_51600: ABC transporter [K02035]
  Athai_51610: hypothetical protein [K02035]
  Athai_51630: hypothetical protein [K02035]
  Athai_51640: hypothetical protein [K02035]
  Athai_51650: ABC transporter [K02035]
  Athai_51660: ABC transporter [K02035]
  Athai_51670: ABC transporter [K02035]
  Athai_55530: ABC transporter substrate-binding protein [K02035]
  oppA (Athai_59620): glutathione ABC transporter substrate-binding protein [K02035]
  Athai_02670: hypothetical protein [K02035]
  Athai_06170: ABC transporter [K02035]
  Athai_06180: ABC transporter [K02035]
  Athai_10100: ABC transporter [K02035]
  Athai_11470: ABC transporter substrate-binding protein [K02035]
  Athai_15590: ABC transporter substrate-binding protein [K02035]
  Athai_19840: ABC transporter [K02035]
  Athai_22910: peptide ABC transporter substrate-binding protein [K02035]
  Athai_25760: ABC transporter substrate-binding protein [K02035]
  Athai_30380: peptide ABC transporter substrate-binding protein [K02035]
  oppB_1 (Athai_33870): peptide ABC transporter permease [K02033]
  Athai_34790: ABC transporter permease [K02033]
  Athai_42380: peptide ABC transporter permease [K02033]
  Athai_44460: diguanylate cyclase [K02033]
  Athai_45250: peptide ABC transporter permease [K02033]
  Athai_55540: peptide ABC transporter [K02033]
  oppB_2 (Athai_59580): glutathione ABC transporter permease [K02033]
  Athai_02680: peptide ABC transporter permease [K02033]
  Athai_06160: ABC transporter permease [K02033]
  Athai_11460: peptide ABC transporter permease [K02033]
  Athai_15580: peptide ABC transporter permease [K02033]
  Athai_22900: peptide ABC transporter permease [K02033]
  Athai_30390: peptide ABC transporter permease [K02033]
  Athai_33880: peptide ABC transporter permease [K02034]
  Athai_34800: peptide ABC transporter permease [K02034]
  Athai_42370: hypothetical protein [K02034]
  Athai_44450: peptide ABC transporter permease [K02034]
  Athai_45260: peptide ABC transporter ATP-binding protein [K02031]
  dppC (Athai_55550): glutathione ABC transporter permease GsiD [K02034]
  Athai_59570: peptide ABC transporter permease [K02034]
  Athai_02690: peptide ABC transporter permease [K02034]
  Athai_06150: peptide ABC transporter permease [K02034]
  Athai_11450: peptide ABC transporter permease [K02034]
  Athai_15570: nickel ABC transporter permease [K02034]
  Athai_22890: peptide ABC transporter permease [K02034]
  Athai_30400: peptide ABC transporter permease [K02034]
  Athai_22930: ABC transporter ATP-binding protein [K02031]
  Athai_30410: peptide ABC transporter ATP-binding protein [K02031]
  Athai_33860: ABC transporter ATP-binding protein [K02031]
  dppD (Athai_34810): dipeptide transport ATP-binding protein DppD [K02031]
  Athai_42360: dipeptide/oligopeptide/nickel ABC transporter ATP-binding protein [K02031]
  Athai_44440: glutathione ABC transporter ATP-binding protein [K02031]
  Athai_55560: ABC transporter ATP-binding protein [K02031]
  Athai_02700: peptide ABC transporter ATP-binding protein [K02031]
  Athai_15550: hypothetical protein [K02031]
  Athai_22940: hypothetical protein [K02031]
  Athai_59560: ABC transporter ATP-binding protein [K02031]
  Athai_11440: ABC transporter ATP-binding protein [K02031]
  Athai_34820: ABC transporter ATP-binding protein [K02032]
  Athai_11430: ABC transporter ATP-binding protein [K02032]
  Athai_55570: ABC transporter ATP-binding protein [K02032]
  Athai_42350: dipeptide/oligopeptide/nickel ABC transporter ATP-binding protein [K02032]
  Athai_45270: dipeptide/oligopeptide/nickel ABC transporter ATP-binding protein [K02032]
  Athai_02710: ABC transporter ATP-binding protein [K02032]
  Athai_15540: hypothetical protein [K02032]
  Athai_59550: ABC transporter ATP-binding protein [K02032]
  Athai_63800: hypothetical protein [K03217]
  Athai_54110: hypothetical protein [K03073]
  secG (Athai_25770): preprotein translocase subunit SecG [K03075]
  secY (Athai_53650): protein translocase subunit SecY [K03076]
  Athai_27640: hypothetical protein [K03210]
  secA (Athai_08350): protein translocase subunit SecA [K03070; EC 7.4.2.8]
  ftsY (Athai_22670): signal recognition particle receptor FtsY [K03110]
  ffh (Athai_22720): signal recognition particle protein [K03106; EC 3.6.5.4]
  Athai_14770: putative non-hemolytic phospholipase C [K01114; EC 3.1.4.3]
  plcC_1 (Athai_27100): phospholipase C [K01114; EC 3.1.4.3]
  plcC_2 (Athai_30260): phospholipase C [K01114; EC 3.1.4.3]

This pathway is Quorum sensing - Actinocatenispora thailandica.
KEGG pathway atl02024
Class: Cellular Processes > Cellular community - prokaryotes
